A KEGG organism pathway
Organism: Nonomuraea phyllanthi (Prokaryotes > Bacteria > Actinomycetota > Nonomuraea)
Genes are placed on KEGG's reference pathway by orthology. The organism may not use every step.

Reactions:
* Formaldehyde => Formate. Formaldehyde + NAD+ + H2O <=> Formate + NADH + H+ (R00604, EC 1.2.1.46). Catalysed by glutathione-independent formaldehyde dehydrogenase: GBF35_24005, fdhA (GBF35_24990).
* 1,2-Dichloroethane => 2-Chloroethanol. 1,2-Dichloroethane + H2O <=> 2-Chloroethanol + Hydrochloric acid (R05284, EC 3.8.1.5). Catalysed by haloalkane dehalogenase: GBF35_15135, GBF35_29410, GBF35_38345.
* Chloroacetaldehyde => Chloroacetic acid. Chloroacetaldehyde + NAD+ + H2O <=> Chloroacetic acid + NADH + H+ (R05286, EC 1.2.1.3). Catalysed by aldehyde dehydrogenase (NAD+): GBF35_03425, GBF35_07645, GBF35_28385, GBF35_39245, GBF35_42310, GBF35_46515.
* Chloroacetic acid => Glycolate. Chloroacetic acid + H2O <=> Glycolate + Hydrochloric acid (R05287, EC 3.8.1.2, 3.8.1.3). Catalysed by 2-haloacid dehalogenase: GBF35_09760, GBF35_45425; haloacetate dehalogenase: GBF35_22440.
* trans-1,3-Dichloropropene => trans-3-Chloro-2-propene-1-ol. trans-1,3-Dichloropropene + H2O <=> trans-3-Chloro-2-propene-1-ol + Hydrochloric acid (R05367, EC 3.8.1.5). Catalysed by haloalkane dehalogenase: GBF35_15135, GBF35_29410, GBF35_38345.
* trans-3-Chloro-2-propene-1-ol => trans-3-Chloroallyl aldehyde. trans-3-Chloro-2-propene-1-ol + NAD+ <=> trans-3-Chloroallyl aldehyde + NADH + H+ (R05233, EC 1.1.1.1). Catalysed by S-(hydroxymethyl)glutathione dehydrogenase / alcohol dehydrogenase: GBF35_43370; alcohol dehydrogenase, propanol-preferring: GBF35_17295, GBF35_19520.
* trans-3-Chloroallyl aldehyde => trans-3-Chloroacrylic acid. trans-3-Chloroallyl aldehyde + H2O <=> trans-3-Chloroacrylic acid + 2 H+ (R05237, EC 1.2.1.3). Catalysed by aldehyde dehydrogenase (NAD+): GBF35_03425, GBF35_07645, GBF35_28385, GBF35_39245, GBF35_42310, GBF35_46515.
* cis-1,3-Dichloropropene => cis-3-Chloro-2-propene-1-ol. cis-1,3-Dichloropropene + H2O <=> cis-3-Chloro-2-propene-1-ol + Hydrochloric acid (R05368, EC 3.8.1.5). Catalysed by haloalkane dehalogenase: GBF35_15135, GBF35_29410, GBF35_38345.
* cis-3-Chloro-2-propene-1-ol => cis-3-Chloroallyl aldehyde. cis-3-Chloro-2-propene-1-ol + NAD+ <=> cis-3-Chloroallyl aldehyde + NADH + H+ (R05234, EC 1.1.1.1). Catalysed by S-(hydroxymethyl)glutathione dehydrogenase / alcohol dehydrogenase: GBF35_43370; alcohol dehydrogenase, propanol-preferring: GBF35_17295, GBF35_19520.
* cis-3-Chloroallyl aldehyde => cis-3-Chloroacrylic acid. cis-3-Chloroallyl aldehyde + H2O <=> cis-3-Chloroacrylic acid + 2 H+ (R05238, EC 1.2.1.3). Catalysed by aldehyde dehydrogenase (NAD+): GBF35_03425, GBF35_07645, GBF35_28385, GBF35_39245, GBF35_42310, GBF35_46515.

The pathway described above: Chloroalkane and chloroalkene degradation - Nonomuraea phyllanthi
KEGG pathway now00625
Class: Metabolism > Xenobiotics biodegradation and metabolism
